Glutathione metabolism - Streptomyces fagopyri
KEGG pathway sfy00480
Organism: Streptomyces fagopyri (Prokaryotes > Bacteria > Actinomycetota > Streptomyces)
The steps and any description are KEGG's general ones. This genome's genes are matched to them by orthology.
Only part of this genome's gene assignments is listed here.
Class: Metabolism > Metabolism of other amino acids

Reactions
  L-Glutamate => gamma-L-Glutamyl-L-cysteine. ATP + L-Glutamate + L-Cysteine <=> ADP + Orthophosphate + gamma-L-Glutamyl-L-cysteine (R00894, EC 6.3.2.2). Catalysed by glutamate---cysteine ligase: egtA (GFH48_07290).
  5-Oxoproline => L-Glutamate. ATP + 5-Oxoproline + 2 H2O <=> ADP + Orthophosphate + L-Glutamate (R00251, EC 3.5.2.9). Catalysed by 5-oxoprolinase (ATP-hydrolysing) subunit A: pxpA (GFH48_33495).
  Glutathione => Cys-Gly + L-Glutamate. Glutathione + H2O <=> Cys-Gly + L-Glutamate (R00494, EC 3.4.19.13). Catalysed by gamma-glutamyltranspeptidase / glutathione hydrolase: GFH48_09915, ggt (GFH48_10010).
  Cys-Gly => Glycine + L-Cysteine. Cys-Gly + H2O <=> L-Cysteine + Glycine (R00899, EC 3.4.11.2). Catalysed by aminopeptidase N: pepN (GFH48_26410), pepN (GFH48_26470), pepN (GFH48_29945).
  Glutathione + L-Amino acid => (5-L-Glutamyl)-L-amino acid + Cys-Gly. Glutathione + L-Amino acid <=> Cys-Gly + (5-L-Glutamyl)-L-amino acid (R01262, EC 2.3.2.2). Catalysed by gamma-glutamyltranspeptidase / glutathione hydrolase: GFH48_09915, ggt.
  R-S-Glutathione => R-S-Cysteinylglycine + L-Glutamate. R-S-Glutathione + H2O <=> R-S-Cysteinylglycine + L-Glutamate (R03916, EC 2.3.2.2). Catalysed by gamma-glutamyltranspeptidase / glutathione hydrolase: GFH48_09915, ggt.
  R-S-Cysteinylglycine => S-Substituted L-cysteine + Glycine. R-S-Cysteinylglycine + H2O <=> S-Substituted L-cysteine + Glycine (R04951, EC 3.4.11.2). Catalysed by aminopeptidase N: pepN.
  NADP+ => NADPH. Isocitrate + NADP+ <=> 2-Oxoglutarate + CO2 + NADPH + H+ (R00267, EC 1.1.1.42). Catalysed by isocitrate dehydrogenase: GFH48_07740.
  NADP+ => NADPH. 6-Phospho-D-gluconate + NADP+ <=> D-Ribulose 5-phosphate + CO2 + NADPH + H+ (R01528, EC 1.1.1.44). Catalysed by 6-phosphogluconate dehydrogenase: gndA (GFH48_07660), gnd (GFH48_08825), gnd (GFH48_20660).
  NADP+ => NADPH. beta-D-Glucose 6-phosphate + NADP+ <=> D-Glucono-1,5-lactone 6-phosphate + NADPH + H+ (R02736, EC 1.1.1.363, 1.1.1.49). Catalysed by glucose-6-phosphate 1-dehydrogenase: GFH48_30425.
  Putrescine => Spermidine. S-Adenosylmethioninamine + Putrescine <=> 5'-Methylthioadenosine + Spermidine (R01920, EC 2.5.1.16). Catalysed by spermidine synthase: GFH48_19555.
  Cadaverine => Aminopropylcadaverine. S-Adenosylmethioninamine + Cadaverine <=> 5'-Methylthioadenosine + Aminopropylcadaverine (R08359, EC 2.5.1.16). Catalysed by spermidine synthase: GFH48_19555.
